Organism: Teichococcus oryzae. Proteins placed by automatic annotation (unreviewed entries).

Sub-pathway: S-methyl-5-thio-alpha-D-ribose 1-phosphate from S-methyl-5'-thioadenosine (phosphorylase route)
Step 1 of 1: S-methyl-5'-thioadenosine phosphorylase (EC 2.4.2.28). Genes: mtnP (F0Q34_00575, A0A5B2TIF3)
  S-methyl-5'-thioadenosine + phosphate = 5-(methylsulfanyl)-alpha-D-ribose 1-phosphate + adenine [RHEA:11852]

Sub-pathway: L-methionine from S-methyl-5-thio-alpha-D-ribose 1-phosphate
Step 1 of 6: S-methyl-5-thioribose-1-phosphate isomerase (EC 5.3.1.23). Genes: mtnA (F0Q34_17935, A0A5B2TCU1)
  5-(methylsulfanyl)-alpha-D-ribose 1-phosphate = 5-(methylsulfanyl)-D-ribulose 1-phosphate [RHEA:19989]
  5-deoxy-alpha-D-ribose 1-phosphate = 5-deoxy-D-ribulose 1-phosphate [RHEA:61296]
Step 2 of 6: methylthioribulose 1-phosphate dehydratase (EC 4.2.1.109). Genes: mtnB (F0Q34_02535, A0A5B2TLF9)
  5-(methylsulfanyl)-D-ribulose 1-phosphate = 5-methylsulfanyl-2,3-dioxopentyl phosphate + H2O [RHEA:15549]
Step 3 of 6: acireductone synthase (EC 3.1.3.77). Genes: mtnC (F0Q34_02545, A0A5B2TJC9)
  5-methylsulfanyl-2,3-dioxopentyl phosphate + H2O = 1,2-dihydroxy-5-(methylsulfanyl)pent-1-en-3-one + phosphate [RHEA:21700]
Step 5 of 6: acireductone dioxygenase (Ni(2+)-requiring) (EC 1.13.11.53); acireductone dioxygenase (Fe(2+)-requiring) (EC 1.13.11.54). Genes: mtnD (F0Q34_02540, A0A5B2TJE6)
  1,2-dihydroxy-5-(methylsulfanyl)pent-1-en-3-one + O2 = 3-(methylsulfanyl)propanoate + CO + formate + 2 H(+) [RHEA:14161]
  1,2-dihydroxy-5-(methylsulfanyl)pent-1-en-3-one + O2 = 4-methylsulfanyl-2-oxobutanoate + formate + 2 H(+) [RHEA:24504]

Pathway: L-methionine biosynthesis via salvage pathway (amino-acid biosynthesis) in Teichococcus oryzae.
